Organism: Bos taurus

Inferred computationally, by protein orthology, from the curated human pathway; names of forms and residue numbers follow that pathway's proteins.

Steps, following the curated links (steps without a link are placed after those that make their inputs):

Step 1. NLRP1 senses MDP
Equation: NLRP1 + MDP → MDP:NLRP1
Takes place in: cytosol
Where:
  MDP = muramyl dipeptide
  MDP:NLRP1 = complex of NLRP1, MDP
Evidence (PubMed): 17349957
Followed by: step 2

Step 2. MDP:NLRP1 binds ATP
Equation: MDP:NLRP1 + ATP → MDP:NLRP1:ATP
Takes place in: cytosol
Where:
  MDP:NLRP1:ATP = complex of MDP:NLRP1, ATP
Evidence (PubMed): 17349957
Followed by: step 3

Step 3. NLRP1 oligomerizes
Equation: MDP:NLRP1:ATP → MDP:NLRP1:ATP oligomer
Takes place in: cytosol
Evidence (PubMed): 17349957

Step 4. Bcl-2 and Bcl-XL bind NLRP1
Equation: NLRP1 [cytosol] + Bcl-2/Bcl-X(L) [mitochondrial outer membrane] → Bcl-2/Bcl-X(L):NLRP1 [mitochondrial outer membrane]
Where:
  Bcl-2/Bcl-X(L) = any of BCL2, BCL2L1
  Bcl-2/Bcl-X(L):NLRP1 = complex of NLRP1, Bcl-2/Bcl-X(L)
Evidence (PubMed): 17418785

Genes (3): BCL2, BCL2L1, NLRP1

Pathway: The NLRP1 inflammasome
Reactome R-BTA-844455

Part of: Inflammasomes

Evidence (PubMed): 12191486, 17850338, 17349957, 16429160